AGORA2 Capnocytophaga sputigena ATCC 33612: Squalene and cholesterol synthesis
Organism: Capnocytophaga sputigena ATCC 33612
4 reactions and 5 genes.

1. Diphosphomevalonate Decarboxylase, Cytosol (DPMVDc)
   (R)-5-Diphosphomevalonate + ATP => ADP + CO2 + Isopentenyl diphosphate + phosphate  (cytosol)
   Genes: g.2243.peg.1982

2. Isopentenyl-Diphosphate D-Isomerase (IPDDI), EC 5.3.3.2
   Isopentenyl diphosphate <=> Dimethylallyl diphosphate  (cytosol)
   Genes: g.2243.peg.2208

3. Hydroxymethylglutaryl CoA reductase (ir) (HMGCOARxi), EC 1.1.1.88
   2 H+ + Hydroxymethylglutaryl-CoA + 2 NADH => CoA + (R)-mevalonate + 2 NAD+  (cytosol)
   Genes: g.2243.peg.1144

4. Mevalonate Kinase (ATP) Cytosol (MEVK1c)
   ATP + (R)-mevalonate => (R)-5-phosphonatomevalonate(3-) + ADP + H+  (cytosol)
   Genes: g.2243.peg.1678 or g.2243.peg.1706